Pathway: Pyruvate metabolism - Nasibacterium caprae ZY210820
KEGG pathway ncap00620
Organism: Nasibacterium caprae ZY210820
Projected from a reference pathway through KEGG orthologs, so not all of it need apply to this organism.
Only part of this genome's gene assignments is listed here.
Class: Metabolism > Carbohydrate metabolism

[Reactions]
* Enzyme N6-(dihydrolipoyl)lysine <=> Enzyme N6-(lipoyl)lysine. Enzyme N6-(dihydrolipoyl)lysine + NAD+ <=> Enzyme N6-(lipoyl)lysine + NADH + H+ (R07618, EC 1.8.1.4). Catalysed by dihydrolipoyl dehydrogenase: lpdA (LU301_03350).
* Acetyl-CoA => Malonyl-CoA. ATP + Acetyl-CoA + HCO3- <=> ADP + Orthophosphate + Malonyl-CoA (R00742, EC 6.4.1.2). Catalysed by acetyl-CoA carboxylase, biotin carboxylase subunit: accC (LU301_05170).
* (S)-Malate <=> Fumarate. (S)-Malate <=> Fumarate + H2O (R01082, EC 4.2.1.2). Catalysed by fumarate hydratase, class II: fumC (LU301_09130).
